A KEGG organism pathway
Organism: Dietzia sp. JS16-p6b (Prokaryotes > Bacteria > Actinomycetota > Dietzia)
Genes are placed on KEGG's reference pathway by orthology. The organism may not use every step.

Reaction sequence 1
1. D-Glucose 1-phosphate => dTDP-glucose. dTTP + D-Glucose 1-phosphate <=> Diphosphate + dTDP-glucose (R02328, EC 2.7.7.24). Catalysed by glucose-1-phosphate thymidylyltransferase: rfbA (CT688_12525).
2. dTDP-glucose => dTDP-4-oxo-6-deoxy-D-glucose. dTDP-glucose <=> dTDP-4-oxo-6-deoxy-D-glucose + H2O (R06513, EC 4.2.1.46). Catalysed by dTDP-glucose 4,6-dehydratase: rfbB (CT688_12530).
3. dTDP-4-oxo-6-deoxy-D-glucose <=> dTDP-4-dehydro-beta-L-rhamnose (R06514, EC 5.1.3.13). Catalysed by dTDP-4-dehydrorhamnose 3,5-epimerase: rfbC (CT688_12495).
4. dTDP-4-dehydro-beta-L-rhamnose => dTDP-L-rhamnose. dTDP-L-rhamnose + NADP+ <=> dTDP-4-dehydro-beta-L-rhamnose + NADPH + H+ (R02777, EC 1.1.1.133). Catalysed by dTDP-4-dehydrorhamnose reductase: rfbD (CT688_12520).

Further reactions
* D-Glucose 6-phosphate <=> 1D-myo-Inositol 3-phosphate (R07324, EC 5.5.1.4). Catalysed by myo-inositol-1-phosphate synthase: CT688_16675.
* 1D-myo-Inositol 3-phosphate => myo-Inositol. 1D-myo-Inositol 3-phosphate + H2O <=> myo-Inositol + Orthophosphate (R01187, EC 3.1.3.25). Catalysed by myo-inositol-1(or 4)-monophosphatase: CT688_07600, CT688_06870, CT688_04850.

Compounds on the reference map, across all species
D-Glucose; D-Glucose 6-phosphate; D-Glucose 1-phosphate; myo-Inositol; Streptomycin; dTDP-4-dehydro-beta-L-rhamnose; 2,4,6/3,5-Pentahydroxycyclohexanone; dTDP-glucose; Streptidine 6-phosphate; Streptomycin 6-phosphate; 1-Amino-1-deoxy-scyllo-inositol; Dihydrostreptomycin 6-phosphate; 1-Amino-1-deoxy-scyllo-inositol 4-phosphate; 1-Guanidino-1-deoxy-scyllo-inositol 4-phosphate; 1D-1-Guanidino-3-amino-1,3-dideoxy-scyllo-inositol; dTDP-L-rhamnose; dTDP-L-dihydrostreptose; 1D-myo-Inositol 3-phosphate; 1-Guanidino-1-deoxy-scyllo-inositol; 1D-1-Guanidino-1-deoxy-3-dehydro-scyllo-inositol; O-(1->4)-alpha-L-Dihydrostreptosyl-streptidine 6-phosphate; NDP-N-methyl-L-glucosamine; N1-Amidinostreptamine 6-phosphate; dTDP-4-oxo-6-deoxy-D-glucose

Name of this pathway: Streptomycin biosynthesis - Dietzia sp. JS16-p6b
KEGG pathway diz00521
Class: Metabolism > Biosynthesis of other secondary metabolites

Streptomycin is an aminocyclitol-aminoglycoside antibiotic produced by Streptomyces griseus. Streptomycin consists of aminocyclitol (streptidine), 6-deoxyhexose (streptose), and N-methyl-L-glucosamine moieties, which are formed by independent biosynthetic pathways. All of the moieties are derived from D-glucose. The streptidine moiety is synthesized via myo-inositol, which is then oxidized at C-1 and transaminated to give scyllo-inosamine. After phosphorylation, the compound is transamidinated by arginine. The same procedure is repeated at the C-3 position. The streptose moiety is made from D-glucose via a dTDP-glucose pathway. The exact biosynthetic route for the N-methyl-L-glucosamine moiety is unknown, though the biosynthetic gene cluster have been proposed.

Modules complete in this genome
* dTDP-L-Rha biosynthesis, Glc-1P => dTDP-L-Rha (M00793)

Related pathways
* Polyketide sugar unit biosynthesis
